Pathway: Other types of O-glycan biosynthesis - Corynebacterium amycolatum
KEGG pathway camc00514
Organism: Corynebacterium amycolatum (Prokaryotes > Bacteria > Actinomycetota > Corynebacterium)
Projected from a reference pathway through KEGG orthologs, so not all of it need apply to this organism.
Class: Metabolism > Glycan biosynthesis and metabolism

[Reactions]
  Dolichyl phosphate D-mannose + [Protein]-L-serine <=> Dolichyl phosphate + G13027 (R07620, EC 2.4.1.109). Catalysed by dolichyl-phosphate-mannose-protein mannosyltransferase: I6I65_05175.
